EMBL GEMs Mycobacterium riyadhense DSM 45176: Cofactor and Prosthetic Group Biosynthesis
Organism: Mycobacterium riyadhense DSM 45176
126 reactions and 121 genes.
The model file names no subsystems; reactions are grouped by the subsystem or pathway that their identifiers have in BiGG, VMH, KEGG or MetaCyc, so a group may be only a fragment of its pathway.

- Chorismate + L-Glutamine → 4-amino-4-deoxychorismate + L-Glutamate in the cytosol. 4-amino-4-deoxychorismate synthase (EC 2.6.1.85), encoded by AADZ78_RS00100 [WP_085252995_1] and WP_085253225.1.
- 4-amino-4-deoxychorismate → 4-Aminobenzoate + H+ + Pyruvate in the cytosol. 4-aminobenzoate synthase (EC 4.1.3.38), encoded by AADZ78_RS23740 [WP_085249671_1] or AADZ78_RS10550 [WP_085252045_1].
- 4-Aminobenzoate + 6-hydroxymethyl-dihydropterin pyrophosphate → Dihydropteroate + Diphosphate in the cytosol. Dihydropteroate synthase (EC 2.5.1.15), encoded by folP [WP_085251864_1] or WP_085253156.1.
- ATP + Dihydropteroate + L-Glutamate → ADP + 7,8-Dihydrofolate + H+ + Phosphate in the cytosol. Dihydrofolate synthase (EC 6.3.2.17), encoded by folC [WP_085249494_1].
- 7,8-Dihydrofolate + H+ + NADPH ⇌ NADP+ + 5,6,7,8-Tetrahydrofolate in the cytosol. Dihydrofolate reductase (EC 1.5.1.3), encoded by AADZ78_RS09210 [WP_085248605_1].
- Glyceraldehyde 3-phosphate + H+ + Pyruvate → CO2 + 1-deoxy-D-xylulose 5-phosphate in the cytosol. 1-deoxy-D-xylulose 5-phosphate synthase (EC 2.2.1.7), encoded by dxs [WP_085248735_1].
- 1-deoxy-D-xylulose 5-phosphate + H+ + NADPH → 2-C-methyl-D-erythritol 4-phosphate + NADP+ in the cytosol. 1-deoxy-D-xylulose reductoisomerase (EC 1.1.1.267), encoded by dxr [WP_085250346_1].
- 2-C-methyl-D-erythritol 4-phosphate + CTP + H+ → 4-(cytidine 5'-diphospho)-2-C-methyl-D-erythritol + Diphosphate in the cytosol. 2-C-methyl-D-erythritol 4-phosphate cytidylyltransferase (EC 2.7.7.60), encoded by ispD [WP_085251192_1].
- 4-(cytidine 5'-diphospho)-2-C-methyl-D-erythritol + ATP → 2-phospho-4-(cytidine 5'-diphospho)-2-C-methyl-D-erythritol + ADP + H+ in the cytosol. 4-(cytidine 5'-diphospho)-2-C-methyl-D-erythritol kinase (EC 2.7.1.148), encoded by AADZ78_RS21705 [WP_085252736_1].
- 2-phospho-4-(cytidine 5'-diphospho)-2-C-methyl-D-erythritol → 2-C-methyl-D-erythritol 2,4-cyclodiphosphate + CMP in the cytosol. 2-C-methyl-D-erythritol 2,4-cyclodiphosphate synthase (EC 4.6.1.12), encoded by ispF [WP_085251191_1].
- 2-C-methyl-D-erythritol 2,4-cyclodiphosphate + NADH → 1-hydroxy-2-methyl-2-(E)-butenyl 4-diphosphate + H2O + NAD+ in the cytosol. 2C-methyl-D-erythritol 2,4 cyclodiphosphate dehydratase, encoded by AADZ78_RS28545 [WP_085249914_1] or ispG [WP_085250345_1].
- H+ + 1-hydroxy-2-methyl-2-(E)-butenyl 4-diphosphate + NADH → Dimethylallyl diphosphate + H2O + NAD+ in the cytosol. 1-hydroxy-2-methyl-2-(E)-butenyl 4-diphosphate reductase (dmpp) (EC 1.17.1.2), encoded by WP_085249468.1 or AADZ78_RS21070 [WP_085253319_1].
- Dimethylallyl diphosphate + Isopentenyl diphosphate → Geranyl diphosphate + Diphosphate in the cytosol. Dimethylallyltranstransferase (EC 2.5.1.1), encoded by AADZ78_RS10390 [WP_085248970_1] or idsA2 [WP_085250534_1] or AADZ78_RS26480 [WP_085252435_1].
- Geranyl diphosphate + Isopentenyl diphosphate → Farnesyl diphosphate + Diphosphate in the cytosol. Geranyltranstransferase (EC 2.5.1.10), encoded by AADZ78_RS10390 [WP_085248970_1] or idsA2 [WP_085250534_1] or AADZ78_RS21210 [WP_085253431_1].
- Farnesyl diphosphate + 5 Isopentenyl diphosphate → All-trans-Octaprenyl diphosphate + 5 Diphosphate in the cytosol. Octaprenyl pyrophosphate synthase (EC 2.5.1.90), encoded by grcC1 [WP_085251554_1].
- 1,4-Dihydroxy-2-naphthoate + All-trans-Octaprenyl diphosphate → 2-Demethylmenaquinone 8 + CO2 + H+ + Diphosphate in the cytosol. 1,4-dihydroxy-2-naphthoate octaprenyltransferase, encoded by AADZ78_RS04200 [WP_085251527_1].
- 2-Demethylmenaquinone 8 + S-Adenosyl-L-methionine → S-Adenosyl-L-homocysteine + H+ + Menaquinone 8 in the cytosol. S-adenosylmethione:2-demethylmenaquinone methyltransferase, encoded by rraA [WP_085252487_1] or AADZ78_RS04065 [WP_085252579_1] or AADZ78_RS13165 [WP_085253281_1].
- 1,4-Dihydroxy-2-naphthoate + H+ + All-trans-Octaprenyl diphosphate → 2-Demethylmenaquinol 8 + CO2 + Diphosphate in the cytosol. 1,4-dihydroxy-2-naphthoate octaprenyltransferase (EC 2.5.1.74), encoded by AADZ78_RS03610 [WP_085248304_1].
- 2-Demethylmenaquinol 8 + S-Adenosyl-L-methionine → S-Adenosyl-L-homocysteine + H+ + Menaquinol 8 in the cytosol. S-adenosylmethione:2-demthylmenaquinole methyltransferase (menaquinone 8) (EC 2.1.1.163), encoded by AADZ78_RS02555 [WP_085248444_1] or WP_085249092.1 or AADZ78_RS06270 [WP_085251011_1] or AADZ78_RS04065 [WP_085252579_1] or AADZ78_RS13165 [WP_085253281_1].
- Farnesyl diphosphate + 8 Isopentenyl diphosphate → 8 Diphosphate + Undecaprenyl diphosphate in the cytosol. Undecaprenyl diphosphate synthase (EC 2.5.1, 2.5.1.31, 2.5.1.), encoded by uppS [WP_085252517_1].
- Isopentenyl diphosphate ⇌ Dimethylallyl diphosphate in the cytosol. Isopentenyl-diphosphate D-isomerase (EC 5.3.3.2), encoded by idi [WP_085252754_1].
- H+ + 1-hydroxy-2-methyl-2-(E)-butenyl 4-diphosphate + NADH → H2O + Isopentenyl diphosphate + NAD+ in the cytosol. 1-hydroxy-2-methyl-2-(E)-butenyl 4-diphosphate reductase (ipdp) (EC 1.17.1.2), encoded by WP_085249468.1 or AADZ78_RS21070 [WP_085253319_1].
- 1-deoxy-D-xylulose 5-phosphate + NAD+ + O-Phospho-4-hydroxy-L-threonine → CO2 + H+ + 2 H2O + NADH + Pyridoxine 5'-phosphate + Phosphate in the cytosol. Pyridoxine 5'-phosphate synthase, no gene assigned.
- O2 + Pyridoxine 5'-phosphate → Hydrogen peroxide + Pyridoxal 5'-phosphate in the cytosol. Pyridoxine 5'-phosphate oxidase (EC 1.4.3.5), encoded by pdxH [WP_085248845_1].
- D-Alanine + Pyridoxal 5'-phosphate → Pyridoxamine 5'-phosphate + Pyruvate in the cytosol. D-alanine transaminase, no gene assigned.
- H2O + Pyridoxamine 5'-phosphate → Phosphate + Pyridoxamine in the cytosol. Hypothetical enyme (EC 3.1.3.74), no gene assigned.
- H2O + O2 + Pyridoxamine 5'-phosphate → Hydrogen peroxide + Ammonium + Pyridoxal 5'-phosphate in the cytosol. Pyridoxamine 5'-phosphate oxidase (EC 1.4.3.5), encoded by pdxH [WP_085248845_1].
- L-Alanine + Pyridoxal 5'-phosphate → Pyridoxamine 5'-phosphate + Pyruvate in the cytosol. Alanine transaminase, no gene assigned.
- H2O + Pyridoxal 5'-phosphate → Phosphate + Pyridoxal in the cytosol. Pyridoxal 5-phosphate phosphatase (EC 3.1.3.74), encoded by AADZ78_RS26655 [WP_085252461_1].
- ATP + Pyridoxal → ADP + H+ + Pyridoxal 5'-phosphate in the cytosol. Pyridoxal kinase (EC 2.7.1.35), no gene assigned.
- H2O + Pyridoxine 5'-phosphate → Phosphate + Pyridoxine in the cytosol. Pyridoxine 5-phosphate phosphatase (EC 3.1.3.74), encoded by AADZ78_RS26655 [WP_085252461_1].
- ATP + L-Cysteine + 1-deoxy-D-xylulose 5-phosphate + L-Tyrosine → 4-Methyl-5-(2-phosphoethyl)-thiazole + L-Alanine + AMP + CO2 + H+ + H2O + Diphosphate + 4-Hydroxy-benzyl alcohol in the cytosol. Thiazole phosphate synthesis, encoded by thiG [WP_085251353_1] or thiO [WP_085251406_1].
- 2-Methyl-4-amino-5-hydroxymethylpyrimidine diphosphate + 4-Methyl-5-(2-phosphoethyl)-thiazole + H+ → Diphosphate + Thiamin monophosphate in the cytosol. Thiamine-phosphate diphosphorylase (EC 2.5.1.3), encoded by thiE [WP_085251355_1].
- ATP + Thiamin monophosphate → ADP + Thiamine diphosphate in the cytosol. Thiamine-phosphate kinase (EC 2.7.4.16), encoded by AADZ78_RS08255 [WP_085253583_1].
- 2-Oxoglutarate + H+ + Thiamine diphosphate → CO2 + Succinate semialdehyde-thiamin diphosphate anion in the cytosol. 2-oxoglutarate decarboxylase (EC 4.1.1.71), encoded by menD [WP_085251548_1].
- Isochorismate + Succinate semialdehyde-thiamin diphosphate anion → 2-Succinyl-6-hydroxy-2,4-cyclohexadiene-1-carboxylate + Pyruvate + Thiamine diphosphate in the cytosol. 2-succinyl-6-hydroxy-2,4-cyclohexadiene 1-carboxylate synthase, encoded by menD [WP_085251548_1].
- 2-Succinyl-6-hydroxy-2,4-cyclohexadiene-1-carboxylate → H2O + O-Succinylbenzoate in the cytosol. O-succinylbenzoate-CoA synthase (EC 4.2.1.113), encoded by AADZ78_RS04300 [WP_085251546_1].
- ATP + CoA + O-Succinylbenzoate → AMP + Diphosphate + O-Succinylbenzoyl-CoA in the cytosol. O-succinylbenzoate-CoA ligase (EC 6.2.1.26), encoded by menE [WP_085251535_1] or fadD5 [WP_085252112_1].
- O-Succinylbenzoyl-CoA → CoA + 1,4-Dihydroxy-2-naphthoate in the cytosol. Naphthoate synthase (EC 4.1.3.36), encoded by AADZ78_RS00915 [WP_085250428_1] or AADZ78_RS04275 [WP_085251541_1].
- H2O + Thiamine diphosphate → H+ + Phosphate + Thiamin monophosphate in the cytosol. Thiamin pyrophosphatase (EC 3.6.1.15), encoded by AADZ78_RS27065 [WP_085252962_1].
- ATP + L-Cysteine + L-Glutamate → ADP + Gamma-L-Glutamyl-L-cysteine + H+ + Phosphate in the cytosol. Gamma-glutamylcysteine synthetase (EC 6.3.2.2), encoded by egtA [WP_085251750_1].
- ATP + Gamma-L-Glutamyl-L-cysteine + Glycine → ADP + Reduced glutathione + H+ + Phosphate in the cytosol. Glutathione synthetase (EC 6.3.2.3), no gene assigned.
- Oxidized glutathione + H+ + NADPH ⇌ 2 Reduced glutathione + NADP+ in the cytosol. Glutathione oxidoreductase (EC 1.8.1.7), encoded by mtr [WP_085253343_1].
- ATP + L-Glutamate + TRNA (Glu) → AMP + L-Glutamyl-tRNA(Glu) + Diphosphate in the cytosol. Glutamyl-tRNA synthetase (EC 6.1.1.24), no gene assigned.
- L-Glutamyl-tRNA(Glu) + H+ + NADPH → L-Glutamate 1-semialdehyde + NADP+ + TRNA (Glu) in the cytosol. Glutamyl-tRNA reductase (EC 1.2.1.70), encoded by AADZ78_RS03850 [WP_085250403_1].
- L-Glutamate 1-semialdehyde ⇌ 5-Amino-4-oxopentanoate in the cytosol. Glutamate-1-semialdehyde aminotransferase (EC 5.4.3.8), encoded by hemL [WP_085251520_1].
- 2 5-Amino-4-oxopentanoate → H+ + 2 H2O + Porphobilinogen in the cytosol. Porphobilinogen synthase (EC 4.2.1.24), encoded by WP_085250400.1.
- H2O + 4 Porphobilinogen → Hydroxymethylbilane + 4 Ammonium in the cytosol. Hydroxymethylbilane synthase (EC 4.3.1.8), encoded by hemC [WP_085250402_1].
- Hydroxymethylbilane → H2O + Uroporphyrinogen III in the cytosol. Uroporphyrinogen-III synthase (EC 4.2.1.75), encoded by AADZ78_RS02605 [WP_085248428_1] or WP_085250401.1.
- 2 S-Adenosyl-L-methionine + Uroporphyrinogen III → 2 S-Adenosyl-L-homocysteine + Dihydrosirohydrochlorin + H+ in the cytosol. Uroporphyrinogen methyltransferase (EC 2.1.1.107), encoded by cobA [WP_085253338_1].
- Dihydrosirohydrochlorin + NAD+ → H+ + NADH + Sirohydrochlorin in the cytosol. Sirohydrochlorin dehydrogenase (NAD) (EC 1.3.1.76), encoded by cobA [WP_085253338_1].
- Fe2+ + Sirohydrochlorin → 3 H+ + Siroheme in the cytosol. Sirohydrochlorin ferrochelatase (EC 4.99.1.4), encoded by cobA [WP_085253338_1].
- Dihydrosirohydrochlorin + NAD+ → H+ + NADH + Sirohydrochlorin 2 in the cytosol. SHCHD3, encoded by cobA [WP_085253338_1].
- 4 H+ + Uroporphyrinogen III → 4 CO2 + Coproporphyrinogen III in the cytosol. Uroporphyrinogen decarboxylase (uroporphyrinogen III) (EC 4.1.1.37), encoded by hemE [WP_085248743_1].
- Coproporphyrinogen III + 2 H+ + O2 → 2 CO2 + 2 H2O + Protoporphyrinogen IX in the cytosol. Coproporphyrinogen oxidase (O2 required) (EC 1.3.3.3), encoded by hemW [WP_085252564_1].
- 1.5 O2 + Protoporphyrinogen IX → 3 H2O + Protoporphyrin in the cytosol. Protoporphyrinogen oxidase (aerobic) (EC 1.3.3.4), encoded by AADZ78_RS09645 [WP_085248745_1] or WP_085252696.1.
- Fe2+ + Protoporphyrin → 2 H+ + Protoheme in the cytosol. Ferrochelatase (EC 4.99.1.1), encoded by AADZ78_RS11270 [WP_085252206_1].
- L-Glutamate + 2-Oxo-3-hydroxy-4-phosphobutanoate ⇌ 2-Oxoglutarate + O-Phospho-4-hydroxy-L-threonine in the cytosol. O-Phospho-4-hydroxy-L-threonine:2-oxoglutarate aminotransferase (EC 2.6.1.52), encoded by WP_085249035.1.
- H2O + O-Phospho-4-hydroxy-L-threonine → 4-Hydroxy-L-threonine + Phosphate in the cytosol. 4-Hydroxy-L-threonine synthase (EC 4.2.3.1), encoded by thrC [WP_085252692_1].
- 4-Hydroxy-L-threonine + ATP → ADP + H+ + O-Phospho-4-hydroxy-L-threonine in the cytosol. 4-Hydroxy-L-threonine kinase (EC 2.7.1), no gene assigned.
- L-Aspartate + H+ → Beta-Alanine + CO2 in the cytosol. Aspartate 1-decarboxylase (EC 4.1.1.15), encoded by panD [WP_085251858_1].
- Beta-Alanine + ATP + (R)-Pantoate → AMP + H+ + (R)-Pantothenate + Diphosphate in the cytosol. Pantothenate synthase (EC 6.3.2.1), encoded by panC [WP_085251859_1].
- ATP + (R)-Pantothenate → D-4'-Phosphopantothenate + ADP + H+ in the cytosol. Pantothenate kinase (EC 2.7.1.33), encoded by AADZ78_RS25110 [WP_085251857_1] or coaA [WP_085253298_1].
- D-4'-Phosphopantothenate + CTP + L-Cysteine → N-((R)-4-Phosphopantothenoyl)-L-cysteine + CMP + H+ + Diphosphate in the cytosol. Phosphopantothenate-cysteine ligase (EC 6.3.2.5), encoded by coaBC [WP_085252080_1].
- N-((R)-4-Phosphopantothenoyl)-L-cysteine + H+ → CO2 + Pantetheine 4'-phosphate in the cytosol. Phosphopantothenoylcysteine decarboxylase (EC 4.1.1.36), encoded by coaBC [WP_085252080_1].
- ATP + H+ + Pantetheine 4'-phosphate → Dephospho-CoA + Diphosphate in the cytosol. Pantetheine-phosphate adenylyltransferase (EC 2.7.7.3), encoded by coaD [WP_085253597_1].
- ATP + Dephospho-CoA → ADP + CoA + H+ in the cytosol. Dephospho-CoA kinase (EC 2.7.1.24), encoded by coaE [WP_085249467_1].
- L-Aspartate + Fumarate → H+ + Iminoaspartate + Succinate in the cytosol. L-aspartate oxidase (EC 1.5.99), encoded by AADZ78_RS11905 [WP_085251902_1].
- Dihydroxyacetone phosphate + Iminoaspartate → 2 H2O + Phosphate + Quinolinate in the cytosol. Quinolinate synthase (EC 2.5.1.72), encoded by nadA [WP_085251903_1].
- 2 H+ + 5-Phospho-alpha-D-ribose 1-diphosphate + Quinolinate → CO2 + Nicotinate D-ribonucleotide + Diphosphate in the cytosol. Nicotinate-nucleotide diphosphorylase (carboxylating) (EC 2.4.2.19), encoded by nadC [WP_085251901_1].
- L-Cysteine + Dethiobiotin → L-Alanine + Biotin + 2 H+ in the cytosol. Biotin synthase (ala-L producing), encoded by bioB [WP_085251907_1].
- Dethiobiotin + 2 Sulfur ⇌ Biotin + Hydrogen sulfide in the cytosol. Biotin synthase (EC 2.8.1.6), encoded by bioB [WP_085251907_1].
- ATP + Cobinamide + H+ ⇌ Adenosyl cobinamide + Inorganic triphosphate in the cytosol. Cobinamide adenyltransferase (EC 2.5.1.17), encoded by cobO [WP_085253339_1].
- ATP + Cob(I)alamin + H+ ⇌ Adenosylcobalamin + Inorganic triphosphate in the cytosol. Cob(I)alamin adenosyltransferase (EC 2.5.1.17), encoded by cobO [WP_085253339_1].
- ATP + Cobinamide + H2O → Adenosyl cobinamide + Phosphate + Diphosphate in the cytosol. Cobinamide adenyltransferase, no gene assigned.
- ATP + Cob(I)alamin + H2O → Adenosylcobalamin + Phosphate + Diphosphate in the cytosol. Cob(I)alamin adenosyltransferase (EC 2.5.1.17), no gene assigned.
- Chorismate → 4-Hydroxybenzoate + Pyruvate in the cytosol. Chorismate pyruvate lyase (EC 4.1.3.40), encoded by WP_085253342.1.
- GTP + H2O → Cyclic pyranopterin monophosphate + Diphosphate in the cytosol. Cyclic pyranopterin monophosphate synthase (EC 4.1.99.18), encoded by (moaA [WP_085249059_1] and moaC [WP_085249063_1]) or (moaC [WP_085249063_1] and mftC [WP_085249215_1]).
- Cyclic pyranopterin monophosphate + Cu2+ + 2 MoaD Protein with thiocarboxylate → 5 H+ + 2 MoaD Protein with carboxylate + Molybdopterin in the cytosol. Molybdopterin synthase, no gene assigned.
- ATP + H+ + MoaD Protein with carboxylate → MoaD Protein with bound AMP + Diphosphate in the cytosol. Molybdopterin synthase sulfurylase, encoded by AADZ78_RS06920 [WP_085249805_1].
- IscS with bound sulfur + MoaD Protein with bound AMP + NADH → AMP + IscS sulfur acceptor protein + MoaD Protein with thiocarboxylate + NAD+ in the cytosol. MoaD sulfuration (nadh, assumed), no gene assigned.
- L-Cysteine + IscS sulfur acceptor protein → L-Alanine + IscS with bound sulfur in the cytosol. ISC Cysteine desulfuration, encoded by AADZ78_RS07940 [WP_085249278_1].
- ATP + H+ + Molybdopterin → Adenylated molybdopterin + Diphosphate in the cytosol. Molybdopterin adenylyltransferase (EC 2.7.7.75), encoded by WP_085249062.1.
- Molybdenum cofactor + Adenylated molybdopterin → AMP + Bis-molybdenum cofactor + Cu2+ in the cytosol. Bis-molybdenum cofactor synthase, encoded by moeA [WP_085248239_1] or glp [WP_085253235_1].
- Bis-molybdenum cofactor + GTP + H+ → Bis-molybdopterin mono-guanine dinucleotide + Diphosphate in the cytosol. Bis-molybdopterin guanine dinucleotide synthase (single GDP), encoded by WP_085249499.1.
- Bis-molybdopterin mono-guanine dinucleotide + GTP + H+ → Bis-molybdopterin guanine dinucleotide + Diphosphate in the cytosol. Bis-molybdopterin guanine dinucleotide synthase, encoded by WP_085249499.1.
- 2 H+ + Molybdate + Adenylated molybdopterin → AMP + Cu2+ + H2O + Molybdenum cofactor in the cytosol. Molybdenum cofactor synthase, encoded by moeA [WP_085248239_1] or glp [WP_085253235_1].
- D-Ribulose 5-phosphate → 3,4-dihydroxy-2-butanone 4-phosphate + Formate + H+ in the cytosol. 3,4-Dihydroxy-2-butanone-4-phosphate synthase (EC 4.1.99.12), no gene assigned.
- 4-(1-D-Ribitylamino)-5-aminouracil + 3,4-dihydroxy-2-butanone 4-phosphate → 6,7-Dimethyl-8-(1-D-ribityl)lumazine + 2 H2O + Phosphate in the cytosol. Riboflavin synthase (EC 2.5.1.78), encoded by ribH [WP_085250115_1] and AADZ78_RS10930 [WP_085250294_1].
- 2 6,7-Dimethyl-8-(1-D-ribityl)lumazine → 4-(1-D-Ribitylamino)-5-aminouracil + Riboflavin in the cytosol. Riboflavin synthase (EC 2.5.1.9), encoded by ribH [WP_085250115_1] and AADZ78_RS10930 [WP_085250294_1].
- ATP + Riboflavin → ADP + FMN + H+ in the cytosol. Riboflavin kinase (EC 2.7.1.26), encoded by AADZ78_RS09080 [WP_085248566_1].
- ATP + FMN + H+ → FAD + Diphosphate in the cytosol. FMN adenylyltransferase (EC 2.7.7.2), encoded by AADZ78_RS09080 [WP_085248566_1].
- FMN + H+ + NADH → Reduced FMN + NAD+ in the cytosol. FMN reductase (EC 1.5.1.42), encoded by AADZ78_RS06290 [WP_085251008_1].
- D-Erythrose 4-phosphate + H2O + NAD+ ⇌ 4-Phospho-D-erythronate + 2 H+ + NADH in the cytosol. Erythrose 4-phosphate dehydrogenase (EC 1.2.1.72), no gene assigned.
- 4-Phospho-D-erythronate + NAD+ ⇌ H+ + NADH + 2-Oxo-3-hydroxy-4-phosphobutanoate in the cytosol. Erythronate 4-phosphate (4per) dehydrogenase (EC 1.1.1.290), no gene assigned.
- FAD + H+ + NADH → FADH2 + NAD+ in the cytosol. FAD reductase (EC 1.5.1.45), encoded by AADZ78_RS15000 [WP_085250136_1].
- ATP + GDP → AMP + H+ + Guanosine 3',5'-bis(diphosphate) in the cytosol. GDP diphosphokinase (EC 2.7.6.5), no gene assigned.
- H2O + Guanosine 3',5'-bis(diphosphate) → GDP + Diphosphate in the cytosol. Guanosine-3',5'-bis(diphosphate) 3'-diphosphatase (EC 3.1.7.2), encoded by AADZ78_RS21500 [WP_085250950_1].
- GTP + H2O → 2-Amino-4-hydroxy-6-(erythro-1,2,3-trihydroxypropyl)dihydropteridine triphosphate + Formate + H+ in the cytosol. GTP cyclohydrolase I (EC 3.5.4.16), encoded by folE [WP_085251865_1] or WP_085252428.1.
- 2-Amino-4-hydroxy-6-(erythro-1,2,3-trihydroxypropyl)dihydropteridine triphosphate + H2O → Dihydroneopterin monophosphate + H+ + Diphosphate in the cytosol. Dihydroneopterin triphosphate pyrophosphatase (EC 3.6.1.67), encoded by AADZ78_RS07375 [WP_085249268_1] or AADZ78_RS06655 [WP_085252020_1] or AADZ78_RS20625 [WP_085252862_1].
- Dihydroneopterin monophosphate + H2O → Dihydroneopterin + Phosphate in the cytosol. Dihydroneopterin monophosphate dephosphorylase (EC 3.6.1.-), encoded by AADZ78_RS07375 [WP_085249268_1] or AADZ78_RS16495 [WP_085250526_1] or AADZ78_RS06655 [WP_085252020_1].
- Dihydroneopterin ⇌ 6-hydroxymethyl dihydropterin + Glycolaldehyde in the cytosol. Dihydroneopterin aldolase reversible (EC 4.1.2.25), encoded by folB [WP_085251863_1].
- 6-hydroxymethyl dihydropterin + ATP → 6-hydroxymethyl-dihydropterin pyrophosphate + AMP + H+ in the cytosol. 6-hydroxymethyl-dihydropterin pyrophosphokinase (EC 2.7.6.3), no gene assigned.
- GTP + 3 H2O → 2,5-Diamino-6-(ribosylamino)-4-(3H)-pyrimidinone 5'-phosphate + Formate + 2 H+ + Diphosphate in the cytosol. GTP cyclohydrolase II (25drapp) (EC 3.5.4.25), no gene assigned.
- 2,5-Diamino-6-(ribosylamino)-4-(3H)-pyrimidinone 5'-phosphate + H+ + H2O → 5-Amino-6-(5'-phosphoribosylamino)uracil + Ammonium in the cytosol. Diaminohydroxyphosphoribosylaminopryrimidine deaminase (25drapp) (EC 3.5.4.26), encoded by ribD [WP_085250296_1].
- 5-Amino-6-(5'-phosphoribosylamino)uracil + H+ + NADPH → 5-Amino-6-(5'-phosphoribitylamino)uracil + NADP+ in the cytosol. 5-amino-6-(5-phosphoribosylamino)uracil reductase (EC 1.1.1.193), encoded by AADZ78_RS09675 [WP_085248756_1].
- 5-Amino-6-(5'-phosphoribitylamino)uracil + H2O → 4-(1-D-Ribitylamino)-5-aminouracil + Phosphate in the cytosol. Pyrimidine phosphatase (EC 3.1.3.-), no gene assigned.
- ATP + GTP → AMP + Guanosine 3'-diphosphate 5'-triphosphate + H+ in the cytosol. GTP diphosphokinase (EC 2.7.6.5), encoded by AADZ78_RS09815 [WP_085248783_1] or AADZ78_RS10320 [WP_085248904_1].
- Guanosine 3'-diphosphate 5'-triphosphate + H2O → GTP + Diphosphate in the cytosol. Guanosine 3'-diphosphate 5'-triphosphate 3'-diphosphatase (EC 3.1.7.2), encoded by AADZ78_RS21500 [WP_085250950_1].
- 4-Amino-5-hydroxymethyl-2-methylpyrimidine + ATP → 4-Amino-2-methyl-5-phosphomethylpyrimidine + ADP + H+ in the cytosol. Hydroxymethylpyrimidine kinase (ATP) (EC 2.7.1.49), encoded by thiD [WP_085251342_1].
- 4-Amino-2-methyl-5-phosphomethylpyrimidine + ATP → 2-Methyl-4-amino-5-hydroxymethylpyrimidine diphosphate + ADP in the cytosol. Phosphomethylpyrimidine kinase (EC 2.7.4.7), encoded by thiD [WP_085251342_1].
- 2-Methyl-4-amino-5-hydroxymethylpyrimidine diphosphate + H2O → 4-Amino-2-methyl-5-phosphomethylpyrimidine + H+ + Phosphate in the cytosol. 2-Methyl-4-amino-5-hydroxymethylpyrimidine diphosphatase, encoded by AADZ78_RS27065 [WP_085252962_1].
- Chorismate ⇌ Isochorismate in the cytosol. Isochorismate synthase (EC 5.4.4.2), encoded by AADZ78_RS06635 [WP_085252018_1].
- H2O + Isochorismate → 2,3-Dihydro-2,3-dihydroxybenzoate + Pyruvate in the cytosol. Isochorismatase (EC 3.3.2.1), no gene assigned.
- 2,3-Dihydro-2,3-dihydroxybenzoate + NAD+ ⇌ 2,3-Dihydroxybenzoate + H+ + NADH in the cytosol. 2,3-dihydro-2,3-dihydroxybenzoate dehydrogenase (EC 1.3.1.28), encoded by AADZ78_RS04825 [WP_085249131_1] or AADZ78_RS07710 [WP_085252000_1] or AADZ78_RS00305 [WP_085253029_1] or AADZ78_RS17340 [WP_085253449_1].
- 2,3-Dihydroxybenzoate + ATP + H+ → (2,3-Dihydroxybenzoyl)adenylate + Diphosphate in the cytosol. 2,3-dihydroxybenzoate adenylate synthase (EC 2.7.7.58), no gene assigned.
- 3 (2,3-Dihydroxybenzoyl)adenylate + 3 L-seryl-AMP → 6 AMP + Enterochelin + 9 H+ in the cytosol. Enterochelin synthase, encoded by AADZ78_RS06640 [WP_085252035_1].
- 3-Methyl-2-oxobutanoate + H2O + 5,10-Methylenetetrahydrofolate → 2-Dehydropantoate + 5,6,7,8-Tetrahydrofolate in the cytosol. 3-methyl-2-oxobutanoate hydroxymethyltransferase (EC 2.1.2.11), encoded by panB [WP_085253473_1].
- 2-Dehydropantoate + H+ + NADPH → NADP+ + (R)-Pantoate in the cytosol. 2-dehydropantoate 2-reductase (EC 1.1.1.169), encoded by AADZ78_RS10430 [WP_085248977_1].
- H2O + NAD+ → AMP + 2 H+ + NMN in the cytosol. NAD diphosphatase (EC 3.6.1.9), encoded by ligA [WP_085250871_1] or nudC [WP_085252029_1].
- ATP + H+ + NMN → NAD+ + Diphosphate in the cytosol. Nicotinamide-nucleotide adenylyltransferase (EC 2.7.7.18), encoded by AADZ78_RS00145 [WP_085253002_1].
- ATP + NAD+ → ADP + H+ + NADP+ in the cytosol. NAD kinase (EC 2.7.1.23), encoded by AADZ78_RS12460 [WP_085249696_1].
- H2O + Nicotinamide → Nicotinate + Ammonium in the cytosol. Nicotinamidase (EC 3.5.1.19), encoded by biuH [WP_085249309_1] or WP_085253551.1.
- ATP + H2O + Nicotinate + 5-Phospho-alpha-D-ribose 1-diphosphate → ADP + Nicotinate D-ribonucleotide + Phosphate + Diphosphate in the cytosol. Nicotinic acid mononucleotide pyrophosphorylase (EC 6.3.4.21), encoded by AADZ78_RS19335 [WP_085251735_1].
- ATP + N Ribosylnicotinamide C11H15N2O5 → ADP + H+ + NMN in the cytosol. Ribosylnicotinamide kinase (EC 2.7.1.22), encoded by AADZ78_RS10870 [WP_085250302_1] or AADZ78_RS00145 [WP_085253002_1].
- ATP + H+ + L-Serine ⇌ Diphosphate + L-seryl-AMP in the cytosol. (L-seryl)adenylate synthase, encoded by WP_085249552.1 or WP_085250747.1 or AADZ78_RS11115 [WP_085252182_1] or AADZ78_RS26095 [WP_085252777_1].

Genes: AADZ78_RS27065, thrC, AADZ78_RS23740, AADZ78_RS10550, AADZ78_RS00100, WP_085253225.1, AADZ78_RS02555, WP_085249092.1, AADZ78_RS06270, AADZ78_RS04065, AADZ78_RS13165, rraA, AADZ78_RS09675, panD, AADZ78_RS11905, moeA, glp, WP_085249499.1, bioB, cobO, AADZ78_RS21705, WP_085253342.1, moaA, moaC, mftC, hemW, AADZ78_RS04825, AADZ78_RS07710, AADZ78_RS00305, AADZ78_RS17340, AADZ78_RS09210, folC, AADZ78_RS04200, AADZ78_RS03610, folB, ribD, folP, WP_085253156.1, AADZ78_RS10390, idsA2, AADZ78_RS26480, WP_085249468.1, AADZ78_RS21070, AADZ78_RS07375, AADZ78_RS16495, AADZ78_RS06655, AADZ78_RS20625, coaE, AADZ78_RS10430, dxr, dxs, AADZ78_RS06640, AADZ78_RS15000, AADZ78_RS11270, AADZ78_RS09080, AADZ78_RS06290, hemL, AADZ78_RS21500, egtA, AADZ78_RS03850, AADZ78_RS21210, mtr, folE, WP_085252428.1, AADZ78_RS09815, AADZ78_RS10320, hemC, thiD, AADZ78_RS06635, AADZ78_RS07940, idi, AADZ78_RS28545, ispG, ispF, ispD, panB, WP_085249062.1, AADZ78_RS06920, ligA, nudC, AADZ78_RS12460, AADZ78_RS19335, AADZ78_RS00145, biuH, WP_085253551.1, nadC, AADZ78_RS00915, AADZ78_RS04275, grcC1, WP_085249035.1, menD, panC, pdxH, AADZ78_RS26655, AADZ78_RS25110, coaA, WP_085250400.1, coaBC, AADZ78_RS09645, WP_085252696.1, coaD, nadA, ribH, AADZ78_RS10930, AADZ78_RS10870, WP_085249552.1, WP_085250747.1, AADZ78_RS11115, AADZ78_RS26095, cobA, menE, fadD5, AADZ78_RS04300, thiG, thiO, AADZ78_RS08255, thiE, uppS, AADZ78_RS02605, WP_085250401.1, hemE